# Teichoic acid biosynthesis - Sporosarcina ureilytica
KEGG pathway surl00552
Organism: Sporosarcina ureilytica (Prokaryotes > Bacteria > Bacilli > Sporosarcina)
The steps and any description are KEGG's general ones. This genome's genes are matched to them by orthology.
Class: Metabolism > Glycan biosynthesis and metabolism

[Reactions]
- di-trans,poly-cis-Undecaprenyl diphosphate => di-trans,poly-cis-Undecaprenyl phosphate. di-trans,poly-cis-Undecaprenyl diphosphate + H2O <=> di-trans,poly-cis-Undecaprenyl phosphate + Orthophosphate (R05627, EC 3.6.1.27). Catalysed by undecaprenyl-diphosphatase: BI350_16470.
- UDP-N-acetyl-D-glucosamine + di-trans,poly-cis-Undecaprenyl phosphate => N-Acetyl-alpha-D-glucosaminyl-diphospho-ditrans,octacis-undecaprenol. UDP-N-acetyl-D-glucosamine + di-trans,poly-cis-Undecaprenyl phosphate <=> N-Acetyl-alpha-D-glucosaminyl-diphospho-ditrans,octacis-undecaprenol + UMP (R12859, EC 2.7.8.33). Catalysed by UDP-GlcNAc:undecaprenyl-phosphate/decaprenyl-phosphate GlcNAc-1-phosphate transferase: BI350_14040.
- UDP-N-acetyl-alpha-D-glucosamine => UDP-2-acetamido-4-dehydro-2,6-dideoxyglucose. UDP-N-acetyl-alpha-D-glucosamine <=> UDP-2-acetamido-4-dehydro-2,6-dideoxyglucose + H2O (R10266, EC 4.2.1.135). Catalysed by UDP-N-acetylglucosamine 4,6-dehydratase: BI350_15380.
- Phosphatidylglycerol + Glc2-DAG => GroP-Glc2DAG. Phosphatidylglycerol + Glc2-DAG <=> 1,2-Diacyl-sn-glycerol + GroP-Glc2DAG (R12900, EC 2.7.8.20). Catalysed by lipoteichoic acid synthase: BI350_10110.
- Phosphatidylglycerol + GroP-Glc2DAG => Polyglycerolphosphate lipoteichoic acid. n Phosphatidylglycerol + GroP-Glc2DAG <=> n 1,2-Diacyl-sn-glycerol + Polyglycerolphosphate lipoteichoic acid (R12901). Catalysed by lipoteichoic acid synthase: BI350_10110.
- Phosphatidylglycerol + GroP-Gal-Glc-DAG => Polyglycerolphosphate lipoteichoic acid. n Phosphatidylglycerol + GroP-Gal-Glc-DAG <=> n 1,2-Diacyl-sn-glycerol + Polyglycerolphosphate lipoteichoic acid (R12813). Catalysed by lipoteichoic acid synthase: BI350_10110.

[Other genes on the map]
- BI350_09310: transcriptional regulator [K01005; EC 2.7.8.-]
- BI350_14035: transcriptional regulator [K01005; EC 2.7.8.-]
- BI350_15180: LytR family transcriptional regulator [K01005; EC 2.7.8.-]
